Non-Ketotic Hyperglycinemia (SMP0120534, PW121790)

Organism: Mus musculus
Category: Metabolite Pathway / Disease

Summary
Non Ketotic Hyperglycinemeia (Glycine encephalopathy; Glycine cleavage system deficiency; NKH) is caused by mutations in several genes in the mitochondrial glycine cleavage system. These include the genes encoding P protein (GLDC), T protein (GCST), and, in one case, the H protein (GCSH). Most patients with GCE (Glycine Encephalopathy, or NKH) have a defect in the GLDC gene.The enzyme system for cleavage of glycine (glycine cleavage system), which is confined to the mitochondria, is composed of 4 protein components: P protein (a pyridoxal phosphate-dependent glycine decarboxylase), H protein (a lipoic acid-containing protein), T protein (a tetrahydrofolate-requiring enzyme), and L protein (a lipoamide dehydrogenase). NKH is characterized by accumulation of glycine in plasma, spinal fluid and urine. Symptoms include seizures, respiratory distress, mental retardation, chorea, visual impairment and hydrocephalus.

Reactions
1. Adenosine triphosphate + Glyceric acid <=> Adenosine diphosphate + 3-Phosphoglyceric acid; EC 2.7.1.31; in Cytosol
2. NAD + 3-Phosphoglyceric acid <=> NADH + Phosphohydroxypyruvic acid; catalyst: D-3-phosphoglycerate dehydrogenase (Phgdh); EC 1.1.1.95; in Cytosol
3. Phosphohydroxypyruvic acid + L-Glutamic acid <=> Oxoglutaric acid + Phosphoserine; catalyst: Phosphoserine aminotransferase (Psat1); EC 2.6.1.52; in Cytosol
4. Phosphoserine + Water => Phosphate + L-Serine; catalyst: Phosphoserine phosphatase (Psph); EC 3.1.3.3; in Cytosol
5. L-Serine <=> Ammonia + Pyruvic acid; catalyst: L-serine dehydratase/L-threonine deaminase (Srr); in Cytosol
6. L-Serine + Pyruvic acid <=> Hydroxypyruvic acid + L-Alanine; catalyst: Serine--pyruvate aminotransferase (Agxt); in Mitochondrion
7. L-Serine => D-Serine; catalyst: L-serine dehydratase/L-threonine deaminase (Sds); in Cytosol
8. L-Serine + Homocysteine => Water + L-Cystathionine; catalyst: Cystathionine beta-synthase (Cbs); EC 4.2.1.22; in Cytosol
9. L-Cystathionine + Water => L-Cysteine + Ammonia + 2-Ketobutyric acid; catalyst: Cystathionine gamma-lyase (Cth); EC 4.4.1.1; in Cytosol
10. Adenosine triphosphate + L-Serine + L-Seryl-tRNA => Adenosine monophosphate + L-Seryl-tRNA(Ser) + Pyrophosphate; catalyst: Serine--tRNA ligase, cytoplasmic (Sars1); EC 6.1.1.11; in Cytoplasm
11. Betaine + Homocysteine => Dimethylglycine + L-Methionine; catalyst: Betaine--homocysteine S-methyltransferase 1 (Bhmt2); EC 2.1.1.5; in Cytosol
12. Water + Dimethylglycine => Sarcosine + Formaldehyde; catalyst: Pyruvate dehydrogenase phosphatase regulatory subunit, mitochondrial (Pdpr); EC 1.5.8.4; in Mitochondrion
13. Water + Sarcosine => Glycine + Formaldehyde; catalyst: Pyruvate dehydrogenase phosphatase regulatory subunit, mitochondrial (Pdpr); EC 1.5.8.3; in Mitochondrial Matrix
14. Succinyl-CoA + Glycine => Coenzyme A + 5-Aminolevulinic acid; catalyst: Serine palmitoyltransferase 3 (Sptlc3); EC 2.3.1.37; in Mitochondrion
15. Glycine + Pyruvic acid <=> L-Alanine + Glyoxylic acid; catalyst: Serine--pyruvate aminotransferase (Agxt); in Mitochondrion
16. Glycine + L-Arginine <=> Orotidylic acid + Guanidoacetic acid; catalyst: Glycine amidinotransferase, mitochondrial (Gatm); EC 2.1.4.1; in Mitochondrion
17. S-Adenosylhomocysteine + Guanidoacetic acid => Creatine + S-Adenosylmethionine; catalyst: Guanidinoacetate N-methyltransferase (Gamt); EC 2.1.1.2; in Cytosol
18. Glycine + Glycyl-tRNA + Adenosine triphosphate => Adenosine monophosphate + Glycyl-tRNA(Gly) + Pyrophosphate; catalyst: Glycine--tRNA ligase (Gars1); EC 6.1.1.14; in Cytoplasm
19. Acetyl-CoA + Glycine => Coenzyme A + L-2-Amino-3-oxobutanoic acid; catalyst: Serine palmitoyltransferase 3 (Sptlc3); EC 2.3.1.29; in Mitochondrial Matrix
20. L-2-Amino-3-oxobutanoic acid => Carbon dioxide + Aminoacetone; in Mitochondrial Inner Membrane
21. Oxygen + Water + Aminoacetone => Ammonia + Hydrogen peroxide + Pyruvaldehyde; EC 1.4.3.4; in Mitochondrial Outer Membrane
22. NAD + Pyruvaldehyde => Water + Pyruvic acid + NADH; catalyst: Aldehyde dehydrogenase, mitochondrial (Aldh16a1); EC 1.2.1.3; in Mitochondrial Matrix
23. S-Adenosylhomocysteine + Sarcosine <=> Glycine + S-Adenosylmethionine; EC 2.1.1.20; in Cytosol
24. 5,10-Methylene-THF + Glycine + Water <=> L-Serine + Tetrahydrofolic acid; EC 2.1.2.1; in Mitochondrial Matrix
25. Tetrahydrofolic acid + L-Serine <=> Glycine + 5,10-Methylene-THF + Water; catalyst: Serine hydroxymethyltransferase, cytosolic (Shmt1); EC 2.1.2.1; in Cytosol
26. (R)-lipoic acid + Glycine => Carbon dioxide + 8-[(Aminomethyl)sulfanyl]-6-sulfanyloctanoic acid; catalyst: Glycine dehydrogenase [decarboxylating], mitochondrial (Gldc); EC 1.4.4.2; in Mitochondrion
27. 8-[(Aminomethyl)sulfanyl]-6-sulfanyloctanoic acid + Tetrahydrofolic acid => Ammonia + Dihydrolipoate + 5,10-Methylene-THF; catalyst: Aminomethyltransferase, mitochondrial (Amt); EC 2.1.2.10; in Mitochondrion
28. NAD + Dihydrolipoate => (R)-lipoic acid + NADH; catalyst: Glutathione reductase, mitochondrial (Gsr); EC 1.8.1.4; in Mitochondrion

Linked pathways
Gluconeogenesis (SMP0000128) via 3-Phosphoglyceric acid; Sphingolipid Metabolism (SMP0000034) via L-Serine; Glycolysis (SMP0000040) via 3-Phosphoglyceric acid; Pyruvate Metabolism (SMP0000060) via Pyruvic acid; Cysteine Metabolism (SMP0000013) via L-Cysteine

Proteins
Glutathione reductase, mitochondrial (Gsr, P47791); Serine hydroxymethyltransferase, cytosolic (Shmt1, P50431); S-methylmethionine--homocysteine S-methyltransferase BHMT2 (Bhmt2, Q91WS4); Cystathionine gamma-lyase (Cth, Q8VCN5); Cystathionine beta-synthase (Cbs, Q91WT9); Serine palmitoyltransferase 3 (Sptlc3, Q8BG54); Pyruvate dehydrogenase phosphatase regulatory subunit, mitochondrial (Pdpr, Q7TSQ8); D-3-phosphoglycerate dehydrogenase (Phgdh, Q61753); Phosphoserine aminotransferase (Psat1, Q99K85); Glycine--tRNA ligase (Gars1, Q9CZD3); L-serine dehydratase/L-threonine deaminase (Sds, Q8VBT2); Phosphoserine phosphatase (Psph, Q99LS3); Serine--tRNA ligase, cytoplasmic (Sars1, P26638); Serine--pyruvate aminotransferase, mitochondrial (Agxt, O35423); Guanidinoacetate N-methyltransferase (Gamt, O35969); Glycine amidinotransferase, mitochondrial (Gatm, Q9D964); Aldehyde dehydrogenase family 16 member A1 (Aldh16a1, Q571I9); Serine racemase (Srr, Q9QZX7); Aminomethyltransferase, mitochondrial (Amt, Q8CFA2); Glycine dehydrogenase (decarboxylating), mitochondrial (Gldc, Q91W43)

Metabolites
(R)-lipoic acid; 2-Ketobutyric acid; 3-Phosphoglyceric acid; 5,10-Methylene-THF; 5-Aminolevulinic acid; 8-[(Aminomethyl)sulfanyl]-6-sulfanyloctanoic acid; Acetyl-CoA; Adenosine diphosphate; Adenosine monophosphate; Adenosine triphosphate; Aminoacetone; Ammonia; Carbon dioxide; Coenzyme A; Creatine; D-Serine; Dihydrolipoate; Dimethylglycine; Formaldehyde; Glyceric acid; Glycine; Glyoxylic acid; Guanidoacetic acid; Homocysteine; Hydrogen peroxide; Hydroxypyruvic acid; L-2-Amino-3-oxobutanoic acid; L-Alanine; L-Arginine; L-Cystathionine; L-Cysteine; L-Glutamic acid; L-Methionine; L-Serine; NAD; NADH; Orotidylic acid; Oxoglutaric acid; Oxygen; Phosphate; Phosphohydroxypyruvic acid; Phosphoserine; Pyrophosphate; Pyruvaldehyde; Pyruvic acid; S-Adenosylhomocysteine; S-Adenosylmethionine; Sarcosine; Succinyl-CoA; Tetrahydrofolic acid; Water; Betaine

References
PMID 1943691, PMID 19468303, PMID 15489334, PMID 7792602, PMID 7958964, PMID 8058062, PMID 10712613, PMID 16141072, PMID 21183079